Organism: [Actinobacillus] rossii. Proteins placed by automatic annotation (unreviewed entries).

Sub-pathway: 2-amino-4-hydroxy-6-hydroxymethyl-7,8-dihydropteridine diphosphate from 7,8-dihydroneopterin triphosphate
Step 3 of 4: dihydroneopterin aldolase (EC 4.1.2.25); 7,8-dihydroneopterin epimerase (EC 5.1.99.8). Genes: folB (NCTC10801_01116, A0A380TRN8)
  7,8-dihydroneopterin = 6-hydroxymethyl-7,8-dihydropterin + glycolaldehyde [RHEA:10540]
  7,8-dihydroneopterin = 7,8-dihydromonapterin [RHEA:45328]

Sub-pathway: 7,8-dihydrofolate from 2-amino-4-hydroxy-6-hydroxymethyl-7,8-dihydropteridine diphosphate and 4-aminobenzoate
Step 1 of 2: dihydropteroate synthase (EC 2.5.1.15). Genes: folP_1 (NCTC10801_00004, A0A376BDR5), folP_2 (NCTC10801_00009, A0A376BDT0), folP_3 (NCTC10801_01868, A0A380TXR4)
  (7,8-dihydropterin-6-yl)methyl diphosphate + 4-aminobenzoate = 7,8-dihydropteroate + diphosphate [RHEA:19949]
Step 2 of 2: tetrahydrofolate synthase (EC 6.3.2.17); dihydrofolate synthase (EC 6.3.2.12). Genes: folC (NCTC10801_01754, A0A380TW39)
  (6S)-5,6,7,8-tetrahydrofolyl-(gamma-L-Glu)(n) + L-glutamate + ATP = (6S)-5,6,7,8-tetrahydrofolyl-(gamma-L-Glu)(n+1) + ADP + phosphate + H(+) [RHEA:10580]
  7,8-dihydropteroate + L-glutamate + ATP = 7,8-dihydrofolate + ADP + phosphate + H(+) [RHEA:23584]
  10-formyltetrahydrofolyl-(gamma-L-Glu)(n) + L-glutamate + ATP = 10-formyltetrahydrofolyl-(gamma-L-Glu)(n+1) + ADP + phosphate + H(+) [RHEA:51904]
  (6R)-5,10-methylenetetrahydrofolyl-(gamma-L-Glu)(n) + L-glutamate + ATP = (6R)-5,10-methylenetetrahydrofolyl-(gamma-L-Glu)(n+1) + ADP + phosphate + H(+) [RHEA:51912]

Sub-pathway: 5,6,7,8-tetrahydrofolate from 7,8-dihydrofolate
Step 1 of 1: dihydrofolate reductase (EC 1.5.1.3). Genes: folA (NCTC10801_00869, A0A380TQI9)
  (6S)-5,6,7,8-tetrahydrofolate + NADP(+) = 7,8-dihydrofolate + NADPH + H(+) [RHEA:15009]

Not placed at a step:
Other members. Genes: folK (NCTC10801_01527, A0A380TVG9)

Pathway: tetrahydrofolate biosynthesis (cofactor biosynthesis) in [Actinobacillus] rossii.
